# Lipid metabolism > phytosterol biosynthesis > phytosterol C4-demethylation complex > 3-beta hydroxysteroid dehydrogenase component CSD

Organism: Cenchrus purpureus
Source: MapMan bin assignment (PLAZA 5.0)

Genes assigned to this bin (12):
- GWHGAORA027854
- GWHGAORA027855
- GWHGAORA007554
- GWHGAORA027821
- GWHGAORA056278
- GWHGAORA056277
- GWHGAORA048250
- GWHGAORA027858
- GWHGAORA027822
- GWHGAORA027856
- GWHGAORA056279
- GWHGAORA056281

Identifier: 5.5.2.3
Parent bin: Lipid metabolism > phytosterol biosynthesis > phytosterol C4-demethylation complex
